Hgf
Organism: Mus musculus (translated from human by orthology)
Identifier: Q08048
Protein name: Hepatocyte growth factor

Regulation collected from pathway and interaction resources:
- Met inhibits Hgf [BioGRID, CellCall, Cui2007, DIP, HINT, HPRD, IntAct, Lit-BM-17, PhosphoPoint, SPIKE, Wang; PMID 1655405, 16537482, 17804794, 20624990, 15161915, 15167892, 17981115, 23882082, 24859116, 34210960, 8380735, 18495663, 1846706, 22897854, 19433454, 14685170, 17145710]
- F11 (Coagulation factor XI) activates Hgf [HPRD, SIGNOR; PMID 10962009, 12372819]
- Klkb1 (Plasma kallikrein) activates Hgf [HPRD, SIGNOR; PMID 10962009, 12372819]
- Hpn activates Hgf [HPRD, Wang; PMID 15792801]
- Plau (Urokinase-type plasminogen activator) activates Hgf [HPRD, Wang; PMID 1334458]
- Sdc1 (Syndecan-1) activates Hgf [HPRD, Wang; PMID 11830493]
- Tp53 (Cellular tumor antigen p53) activates Hgf [SPIKE, Wang; PMID 18431400]
- Signalling regulators without a cited paper, each activates Hgf: Angpt1, Anxa2, Ezr, Il6, Osm, Plaur, Ptgs2, Ptprj, Slpi, Spsb1, Vil1 [Wang]; Egfr, Ivns1abp, Jun, Nfkb1, Ptpn11, Shc2 [KEGG]; Gab1, Grb2 [KEGG, Wang]
- Signalling regulators without a cited paper, each inhibits Hgf: Cbl, Cd82, Cdh1, Ctnna1, Ctnnb1, Ctnnd1, Ifng, Il4, Krt5, Mapk1, Mapk3, Pak1, Plcg1, Prkca, Prkcb, Prkce, Prkcz, Pten, Ptpn1, Ptpn13, Ptpn2, Src, Tgfb1 [Wang]
- Sp1 induces transcription of Hgf [ExTRI, NTNU.Curated, SIGNOR, TRRUST, DoRothEA confidence D; PMID 12482909, 17967179, 9223667, 37973952]
- Tp53 (Cellular tumor antigen p53) induces transcription of Hgf [DoRothEA-reviews, ExTRI, GEREDB, PAZAR, DoRothEA confidence A; PMID 17216187, 9023107, 18431400]
- Cebpb (CCAAT/enhancer-binding protein beta) induces transcription of Hgf [ExTRI, KEGG; PMID 9212164, 9315634]
- Jun (Transcription factor Jun) induces transcription of Hgf [KEGG, NTNU.Curated; PMID 10713700]
- Nfia (Nuclear factor 1 A-type) represses transcription of Hgf [NTNU.Curated, TFactS; PMID 10851080]
- Nfic (Nuclear factor 1 C-type) induces transcription of Hgf [HOCOMOCO, TRRUST, DoRothEA confidence C; PMID 10860846]
- Smad2 (SMAD family member 2) represses transcription of Hgf [ExTRI, NTNU.Curated; PMID 20852387]
- Smad3 (SMAD family member 3) induces transcription of Hgf [ExTRI, NTNU.Curated; PMID 20852387]
- Smad4 (SMAD family member 4) induces transcription of Hgf [ExTRI, NTNU.Curated; PMID 20852387]
- Sp3 (Transcription factor Sp3) induces transcription of Hgf [ExTRI, SIGNOR, TRRUST, DoRothEA confidence D; PMID 9223667]
- Tmprss2 (Transmembrane protease serine 2) induces transcription of Hgf [SIGNOR; PMID 25122198]
- Twist1 (Twist-related protein 1) induces transcription of Hgf [SIGNOR; PMID 20646316]
- Usf1 (Upstream stimulatory factor 1) induces transcription of Hgf [ExTRI, GEREDB, NTNU.Curated; PMID 10851080]
- Transcription factors without a cited paper, each regulates transcription of Hgf: Fos [KEGG, PAZAR, DoRothEA confidence D]
- Cleavage at Arg425 by Klkb1 [SIGNOR; PMID 12372819]; F11 [SIGNOR; PMID 12372819]
- Cleavage at Arg495 by Klkb1 [SIGNOR; PMID 12372819]; F11 [SIGNOR; PMID 12372819]
- Binding partners, no direction known: Hgf [DIP, HINT, HPRD, IntAct, Lit-BM-17; PMID 17804794, 20624990, 11597998, 12051906, 30090230, 34210960, 35905995, 9817840, 9886295, 22897854]; Irf5 [KEGG]; Nfkb1 [KEGG]